# Phytohormone action > brassinosteroid > biosynthesis > 3-epi-6-deoxocathasterone 23-monooxygenase

Organism: Schrenkiella parvula
Source: MapMan bin assignment (PLAZA 5.0)

Genes assigned to this bin (2):
- Sp3g11930
- Sp7g34040

Identifier: 11.3.1.4
Parent bin: Phytohormone action > brassinosteroid > biosynthesis
